Folate Metabolism in Catalinimonas alkaloidigena DSM 25186
Subsystem of EMBL GEMs Catalinimonas alkaloidigena DSM 25186, a genome-scale metabolic model of Catalinimonas alkaloidigena DSM 25186. It holds 12 reactions and 10 genes.
The model file names no subsystems; reactions are grouped by the subsystem or pathway that their identifiers have in BiGG, VMH, KEGG or MetaCyc, so a group may be only a fragment of its pathway.

- 2-Amino-4-hydroxy-6-(erythro-1,2,3-trihydroxypropyl)dihydropteridine triphosphate + 3 H2O -> Dihydroneopterin + 2 H+ + 3 Phosphate in the cytosol. Alkaline phosphatase  Dihydroneopterin (EC 3.1.3.1), encoded by WP_089686818.1.
- Glycolaldehyde + H2O + NAD+ -> Glycolate + 2 H+ + NADH in the cytosol. Glycolaldehyde dehydrogenase (EC 1.2.1.21), encoded by WP_089684693.1.
- ATP + 2 Amino 4 hydroxy 6 hydroxymethyl 7 8 dihydropteridine -> AMP + H+ + 2 Amino 4 hydroxy 6 hydroxymethyl 7 8 dihydropteridine diphosphate in the cytosol. 2-amino-4-hydroxy-6-hydroxymethyldihydropteridine diphosphokinase, encoded by WP_089680613.1.
- 4-Aminobenzoate + 2 Amino 4 hydroxy 6 hydroxymethyl 7 8 dihydropteridine diphosphate -> Dihydropteroate + Diphosphate in the cytosol. Dihydropteroate synthase (EC 2.5.1.15), encoded by WP_089680613.1 or WP_089684925.1.
- 5,10-Methylenetetrahydrofolate + NADP+ <-> 5,10-Methenyltetrahydrofolate + NADPH in the cytosol. Methylenetetrahydrofolate dehydrogenase (NADP) (EC 1.5.1.5), encoded by WP_089682194.1.
- H2O + 5,10-Methenyltetrahydrofolate <-> 10-Formyltetrahydrofolate + H+ in the cytosol. Methenyltetrahydrofolate cyclohydrolase (EC 3.5.4.9), encoded by WP_089682194.1.
- 10-Formyltetrahydrofolate + H2O -> Formate + H+ + 5,6,7,8-Tetrahydrofolate in the cytosol. Formyltetrahydrofolate deformylase (EC 3.5.1.10), encoded by WP_089686936.1.
- H2O + 5,10-Methenyltetrahydrofolate -> 5-Formyltetrahydrofolate + H+ in the cytosol. Tetrahydrofolate aminomethyltransferase (EC 2.1.2.10), encoded by WP_089681363.1.
- 5-Formyltetrahydrofolate + ATP -> ADP + 5,10-Methenyltetrahydrofolate + Phosphate in the cytosol. 5 formethyltetrahydrofolate cyclo ligase (EC 6.3.3.2), encoded by WP_089683459.1.
- 2 H+ + 5,10-Methylenetetrahydrofolate + NADPH -> 5-Methyltetrahydrofolate + NADP+ in the cytosol. 5 10 methylenetetrahydrofolatereductase  NADPH (EC 1.5.1.20), encoded by WP_089678614.1.
- 7,8-Dihydrofolate + NADP+ <-> NADPH + Folate in the cytosol. Dihydrofolate reductase, encoded by WP_089679113.1.
- NADPH + Folate -> 7,8-Dihydrofolate + NADP+ in the cytosol. Folate reductase (EC 1.5.1.3), no gene assigned.